Folate biosynthesis in Dokdonella koreensis DS-123

Genome GCF_001632775.1 (Gammaproteobacteria); 8 of 9 orthologous groups present.

- FolE, GTP cyclohydrolase I (COG0302; EC 3.5.4.16): I596_RS15170 (WP_067649795.1, 197 aa)
  GTP + H2O = 7,8-dihydroneopterin 3'-triphosphate + formate + H(+)
- FolE2, GTP cyclohydrolase II (COG1469; EC 3.5.4.16): I596_RS07255 (WP_067645908.1, 316 aa)
  GTP + H2O = 7,8-dihydroneopterin 3'-triphosphate + formate + H(+)
- PhoA, Alkaline phosphatase (COG1785; EC 3.1.3.1): I596_RS05350 (WP_067645223.1, 689 aa), I596_RS16365 (WP_067650395.1, 569 aa)
  a phosphate monoester + H2O = an alcohol + phosphate
- FolB, Dihydroneopterin aldolase (COG1539; EC 4.1.2.25): I596_RS11270 (WP_067647824.1, 120 aa)
  7,8-dihydroneopterin = 6-hydroxymethyl-7,8-dihydropterin + glycolaldehyde
- FolK, 7,8-dihydro-6-hydroxymethylpterin-pyrophosphokinase (COG0801; EC 2.7.6.3): I596_RS11275 (WP_067647827.1, 170 aa), I596_RS12650 (WP_067648520.1, 167 aa)
  6-hydroxymethyl-7,8-dihydropterin + ATP = (7,8-dihydropterin-6-yl)methyl diphosphate + AMP + H(+)
- FolP, Dihydropteroate synthase (COG0294; EC 2.5.1.15): I596_RS09730 (WP_067647065.1, 298 aa)
  (7,8-dihydropterin-6-yl)methyl diphosphate + 4-aminobenzoate = 7,8-dihydropteroate + diphosphate
- FolC, Folylpolyglutamate synthase/Dihydrofolate synthase (COG0285; EC 6.3.2.12;EC 6.3.2.17): I596_RS14950 (WP_067649672.1, 427 aa)
  7,8-dihydropteroate + L-glutamate + ATP = 7,8-dihydrofolate + ADP + phosphate + H(+); (6S)-5,6,7,8-tetrahydrofolyl-(gamma-L-Glu)(n) + L-glutamate + ATP = (6S)-5,6,7,8-tetrahydrofolyl-(gamma-L-Glu)(n+1) + ADP + phosphate + H(+)
- FolA, Dihydrofolate reductase (COG0262; EC 1.5.1.3): I596_RS00885 (WP_067642840.1, 176 aa), I596_RS07350 (WP_067645937.1, 162 aa)
  (6S)-5,6,7,8-tetrahydrofolate + NADP(+) = 7,8-dihydrofolate + NADPH + H(+)
Not found in this genome: NIF3 (COG0327)
